L-tyrosine biosynthesis in Ellagibacter isourolithinifaciens

Class: Amino-acid biosynthesis. Proteins placed by automatic annotation (unreviewed entries).

Sub-pathway: (4-hydroxyphenyl)pyruvate from prephenate (NAD(+) route)
Step 1 of 1: prephenate dehydrogenase (EC 1.3.1.12). Genes: F8C90_04940 (A0A6N6NRN4)
  prephenate + NAD(+) = 3-(4-hydroxyphenyl)pyruvate + CO2 + NADH [RHEA:13869]
